L-cysteine biosynthesis in Streptococcus peroris ATCC 700780

Class: Amino-acid biosynthesis. Proteins placed by automatic annotation (unreviewed entries).

Sub-pathway: L-cysteine from L-serine
Step 1 of 2: serine O-acetyltransferase (EC 2.3.1.30). Genes: cysE (HMPREF9180_1153, E8KCE8)
  L-serine + acetyl-CoA = O-acetyl-L-serine + CoA [RHEA:24560]
Step 2 of 2: cysteine synthase (EC 2.5.1.47). Genes: cysK (HMPREF9180_0021, E8K966)
  O-acetyl-L-serine + hydrogen sulfide = L-cysteine + acetate [RHEA:14829]
